(R)-mevalonate degradation in Paenimyroides ummariense

Class: Metabolic intermediate metabolism. Proteins placed by automatic annotation (unreviewed entries).

Sub-pathway: (S)-3-hydroxy-3-methylglutaryl-CoA from (R)-mevalonate
Step 1 of 1: hydroxymethylglutaryl-CoA reductase (EC 1.1.1.88). Genes: SAMN05421741_11549 (A0A1I5DD78)
  (R)-mevalonate + 2 NAD(+) + CoA = (3S)-3-hydroxy-3-methylglutaryl-CoA + 2 NADH + 2 H(+) [RHEA:14833]
